Solute transport > carrier-mediated transport > CPA superfamily > CPA-2 family
Musa acuminata, MapMan bin assignment (PLAZA 5.0)

Identifier: 24.2.8.2
Parent bin: Solute transport > carrier-mediated transport > CPA superfamily
Child terms with annotated genes: Solute transport > carrier-mediated transport > CPA superfamily > CPA-2 family > proton:monovalent cation antiporter (CHX) (25); Solute transport > carrier-mediated transport > CPA superfamily > CPA-2 family > proton:potassium cation antiporter (KEA) (5)

Solute transport > carrier-mediated transport > CPA superfamily > CPA-2 family > proton:monovalent cation antiporter (CHX) (25):
Ma03_g11130, Ma08_g13880, Ma01_g13070, Ma09_g09090, Ma03_g02350, Ma09_g04850, Ma05_g29700, Ma03_g25860, Ma10_g03490, Ma10_g26940, Ma05_g29690, Ma05_g20790, Ma06_g36740, Ma05_g30190, Ma08_g01130, Ma03_g11140, Ma03_g11100, Ma01_g13080, Ma05_g06950, Ma11_g01310, Ma04_g17250, Ma11_g16130, Ma03_g11110, Ma06_g35050, Ma01_g13060

Solute transport > carrier-mediated transport > CPA superfamily > CPA-2 family > proton:potassium cation antiporter (KEA) (5):
Ma07_g09140, Ma10_g27890, Ma01_g02170, Ma10_g28810, Ma04_g19780
